A KEGG organism pathway
Organism: Enhydra lutris kenyoni (northern sea otter) (Eukaryotes > Animals > Mammals > Carnivora)
Derived from the reference map by orthology, which does not show that the pathway is active here.

Interactions and regulation (reference wiring, genes placed by orthology):
  Dopamine activates DRD1.
  Amfetamine (INN) inhibits 111150422 [MAO]/111150485 [MAO].
  111158087 [PRKCA]/111162208 [PRKCB]/111139613 [PRKCG] activates 111153448 [SLC6A3].
  111153448 [SLC6A3] binds 111145554 [STX1A].
  L-Glutamate activates 111145480 [GRIN1] group (111145480 [GRIN1], 111145775 [GRIN1], 111156070 [GRIN2A], 111142166 [GRIN2B], 111160373 [GRIN2C], 111160688 [GRIN2D], 111146052 [GRIN3A], 111161771 [GRIN3B]) and 111140968 [GRIA1] group (111140968 [GRIA1], 111153762 [GRIA2], 111157250 [GRIA3], 111153760 [GRIA4]).
  Calcium cation binds 111148494 [CALM] group (111148494 [CALM], 111153268 [CALM], 111154855 [CALM], 111155835 [CALM], 111158594 [CALM], 111158606 [CALM], 111160633 [CALM]).
  111148494 [CALM] group activates 111140840 [CAMK2] group (111140840 [CAMK2], 111145432 [CAMK2], 111153485 [CAMK2], 111156985 [CAMK2], 111148267 [CAMK4]).
  111140840 [CAMK2] group activates 111147575 [CREB1] group (111147575 [CREB1], 111142901 [ATF2], 111157635 [ATF4], 111138943 [CREB3], 111146280 [CREB3], 111150050 [CREB3], 111151973 [CREB3], 111161856 [CREB3], 111147321 [CREB5], 111152366 [ATF6B]).
  111147575 [CREB1] group induces expression of 111141931 [PDYN], 111146453 [ARC] and FOS.
  Amfetamine (INN) activates 111149999 [TH].
  Amfetamine (INN) activates 111145432 [CAMK2] group (111140840 [CAMK2], 111145432 [CAMK2], 111153485 [CAMK2], 111156985 [CAMK2]).
  111145432 [CAMK2] group activates 111153448 [SLC6A3].
  DRD1 activates 111141312 [GNAS]/111141614 [GNAS].
  111141312 [GNAS]/111141614 [GNAS] activates 111155044 [ADCY5].
  111155044 [ADCY5] activates 3',5'-Cyclic AMP.
  3',5'-Cyclic AMP activates 111143399 [PKA]/111162516 [PKA].
  111143399 [PKA]/111162516 [PKA] activates 111140968 [GRIA1] group, 111145480 [GRIN1] group and 111159674 [CACNA1C]/111143738 [CACNA1D] by phosphorylation.
  111151628 [PPP1R1B] inhibits 111139288 [PPP1C] group (111139288 [PPP1C], 111144767 [PPP1C], 111149674 [PPP1C], 111156372 [PPP1C]).
  111139288 [PPP1C] group inhibits 111147575 [CREB1] group by dephosphorylation.
  111148494 [CALM] group activates PPP3CA group (PPP3CA, 111144797 [PPP3C], 111154144 [PPP3C], 111146053 [PPP3R], 111148007 [PPP3R]).
  111147575 [CREB1] group induces expression of FOSB.
  FOSB binds JUN, 111145159 [SIRT1] and 111142974 [HDAC1_2]/111158262 [HDAC1_2].
  FOSB represses expression of FOS.
  111145159 [SIRT1] represses expression of FOS.
  111142974 [HDAC1_2]/111158262 [HDAC1_2] represses expression of FOS.

Genes:
  111150422: amine oxidase [flavin-containing] A [K00274; EC 1.4.3.4]
  111150485: amine oxidase [flavin-containing] B [K00274; EC 1.4.3.4]
  111149999: tyrosine 3-monooxygenase isoform X1 [K00501; EC 1.14.16.2]
  111157035: aromatic-L-amino-acid decarboxylase isoform X1 [K01593; EC 4.1.1.28, 4.1.1.105]
  111148494: calmodulin-1 isoform X1 [K02183]
  111153268: calmodulin-like protein 4 isoform X1 [K02183]
  111154855: calmodulin-like protein 6 [K02183]
  111155835: calmodulin-2 [K02183]
  111158594: calmodulin-like [K02183]
  111158606: calmodulin-like protein 3 [K02183]
  111160633: calmodulin-3 [K02183]
  111158087: protein kinase C alpha type isoform X1 [K02677; EC 2.7.11.13]
  DRD1 (111141234): dopamine receptor D1 [K04144]
  111143399: cAMP-dependent protein kinase catalytic subunit beta isoform X1 [K04345; EC 2.7.11.11]
  111162516: cAMP-dependent protein kinase catalytic subunit alpha isoform X1 [K04345; EC 2.7.11.11]
  111144797: serine/threonine-protein phosphatase 2B catalytic subunit beta isoform isoform X1 [K04348; EC 3.1.3.16]
  111154144: serine/threonine-protein phosphatase 2B catalytic subunit gamma isoform isoform X1 [K04348; EC 3.1.3.16]
  PPP3CA (111154566): serine/threonine-protein phosphatase 2B catalytic subunit alpha isoform isoform X1 [K04348; EC 3.1.3.16]
  111157635: cyclic AMP-dependent transcription factor ATF-4 [K04374]
  FOS (111148602): proto-oncogene protein c-fos [K04379]
  JUN (111143174): transcription factor AP-1 [K04448]
  111142901: cyclic AMP-dependent transcription factor ATF-2 [K04450]
  111140840: calcium/calmodulin-dependent protein kinase type II subunit alpha [K04515; EC 2.7.11.17]
  111145432: calcium/calmodulin-dependent protein kinase type II subunit gamma isoform X1 [K04515; EC 2.7.11.17]
  111153485: calcium/calmodulin-dependent protein kinase type II subunit delta isoform X1 [K04515; EC 2.7.11.17]
  111156985: calcium/calmodulin-dependent protein kinase type II subunit beta [K04515; EC 2.7.11.17]
  111145554: syntaxin 1A [K04560]
  111141312: neuroendocrine secretory protein 55 [K04632]
  111141614: LOW QUALITY PROTEIN: guanine nucleotide-binding protein G(s) subunit alpha isoforms XLas [K04632]
  111159674: voltage-dependent calcium channel L type alpha-1C [K04850]
  111143738: voltage-dependent calcium channel L type alpha-1D [K04851]
  111153448: sodium-dependent dopamine transporter [K05036]
  111140968: glutamate receptor 1 [K05197]
  111153762: glutamate receptor 2 [K05198]
  111157250: glutamate receptor 3 [K05199]
  111153760: glutamate receptor 4 [K05200]
  111145480: glutamate receptor ionotropic, NMDA 1 [K05208]
  111145775: glutamate receptor ionotropic, NMDA 1 [K05208]
  111156070: glutamate receptor ionotropic, NMDA 2A [K05209]
  111142166: glutamate receptor ionotropic, NMDA 2B [K05210]
  111160373: glutamate receptor ionotropic, NMDA 2C [K05211]
  111160688: glutamate receptor ionotropic, NMDA 2D [K05212]
  111146052: glutamate receptor ionotropic, NMDA 3A [K05213]
  111161771: glutamate receptor ionotropic, NMDA 3B [K05214]
  111148267: calcium/calmodulin-dependent protein kinase type IV [K05869; EC 2.7.11.17]
  111147575: cyclic AMP-responsive element-binding protein 1 [K05870]
  111142974: histone deacetylase 1 isoform X1 [K06067; EC 3.5.1.98]
  111158262: histone deacetylase 2 isoform X1 [K06067; EC 3.5.1.98]
  111146053: serine/threonine-protein phosphatase 2B regulatory subunit [K06268]
  111148007: serine/threonine-protein phosphatase 2B regulatory subunit [K06268]
  111139288: serine/threonine-protein phosphatase PP1-beta catalytic subunit [K06269; EC 3.1.3.16]
  111144767: LOW QUALITY PROTEIN: serine/threonine-protein phosphatase PP1-gamma catalytic subunit-like [K06269; EC 3.1.3.16]
  111149674: serine/threonine-protein phosphatase PP1-alpha catalytic subunit isoform X1 [K06269; EC 3.1.3.16]
  111156372: serine/threonine-protein phosphatase PP1-gamma catalytic subunit isoform X1 [K06269; EC 3.1.3.16]
  111155044: adenylate cyclase type 5 [K08045; EC 4.6.1.1]
  111145222: synaptic vesicular amine transporter [K08155]
  111157071: chromaffin granule amine transporter [K08155]
  FOSB (111160766): protein FosB [K09029]
  111147321: cyclic AMP-responsive element-binding protein 5 [K09047]
  111138943: cyclic AMP-responsive element-binding protein 3 [K09048]
  111146280: cyclic AMP-responsive element-binding protein 3 [K09048]
  111150050: cyclic AMP-responsive element-binding protein 3 [K09048]
  111151973: cyclic AMP-responsive element-binding protein 3 [K09048]
  111161856: cyclic AMP-responsive element-binding protein 3 [K09048]
  111152366: cyclic AMP-dependent transcription factor ATF-6 beta [K09049]
  111145159: NAD-dependent protein deacetylase sirtuin-1 isoform X1 [K11411; EC 2.3.1.286]
  111151628: protein phosphatase 1 regulatory subunit 1B [K15494]
  111141931: proenkephalin-B [K15840]
  111146453: activity-regulated cytoskeleton-associated protein [K15867]
  111162208: protein kinase C beta type isoform X1 [K19662; EC 2.7.11.13]
  111139613: protein kinase C gamma type [K19663; EC 2.7.11.13]

The pathway described above: Amphetamine addiction - Enhydra lutris kenyoni (northern sea otter)
KEGG pathway elk05031
Class: Human Diseases > Substance dependence

Amphetamine is a psychostimulant drug that exerts persistent addictive effects. Most addictive drugs increase extracellular concentrations of dopamine (DA) in nucleus accumbens (NAc) and medial prefrontal cortex (mPFC), projection areas of mesocorticolimbic DA neurons and key components of the "brain reward circuit". Amphetamine achieves this elevation in extracellular levels of DA by promoting efflux from synaptic terminals. Acute administration of amphetamine induces phosphorylation of cAMP response element-binding protein (CREB) and expression of a number of immediate early genes (IEGs), such as c-fos. The IEGs is likely to initiate downstream molecular events, which may have important roles in the induction and maintenance of addictive states. Chronic exposure to amphetamine induces a unique transcription factor delta FosB, which plays an essential role in long-term adaptive changes in the brain.
